Organism: Aegilops tauschii
Source: MapMan bin assignment (PLAZA 5.0)

Genes assigned to this bin (2):
- AET3Gv20238300
- AET6Gv20286900

MapMan bin: RNA processing > organelle machinery > pre-mRNA splicing > mitochondrial RNA splicing > group-II intron splicing > splicing factor (mCSF)
Identifier: 16.11.4.2.1.8
Parent bin: RNA processing > organelle machinery > pre-mRNA splicing > mitochondrial RNA splicing > group-II intron splicing
